A KEGG organism pathway
Organism: Hymenobacter volaticus (Prokaryotes > Bacteria > Bacteroidota > Hymenobacter)
Genes are placed on KEGG's reference pathway by orthology. The organism may not use every step.

[Reaction sequence 1 (genes listed for only part of it)]
1) L-Tryptophan => L-Formylkynurenine. L-Tryptophan + Oxygen <=> L-Formylkynurenine (R00678, EC 1.13.11.11). Catalysed by tryptophan 2,3-dioxygenase: MUN86_11950.
2) L-Formylkynurenine => L-Kynurenine. L-Formylkynurenine + H2O <=> Formate + L-Kynurenine (R01959, EC 3.5.1.9). Catalysed by arylformamidase: MUN86_14405.
3) L-Kynurenine => 3-Hydroxy-L-kynurenine. L-Kynurenine + Oxygen + NADPH + H+ <=> 3-Hydroxy-L-kynurenine + NADP+ + H2O (R01960, EC 1.14.13.9). Catalysed by kynurenine 3-monooxygenase: MUN86_21330.
4) 3-Hydroxy-L-kynurenine => 3-Hydroxyanthranilate. 3-Hydroxy-L-kynurenine + H2O <=> 3-Hydroxyanthranilate + L-Alanine (R02668, EC 3.7.1.3). Catalysed by kynureninase: kynU (MUN86_21355).
5) 3-Hydroxyanthranilate => 2-Amino-3-carboxymuconate semialdehyde. 3-Hydroxyanthranilate + Oxygen <=> 2-Amino-3-carboxymuconate semialdehyde (R02665, EC 1.13.11.6). Catalysed by 3-hydroxyanthranilate 3,4-dioxygenase: MUN86_21365.
6) 2-Amino-3-carboxymuconate semialdehyde => 2-Aminomuconate semialdehyde. 2-Amino-3-carboxymuconate semialdehyde <=> 2-Aminomuconate semialdehyde + CO2 (R04323, EC 4.1.1.45). Catalysed by aminocarboxymuconate-semialdehyde decarboxylase: MUN86_21360.
7) 2-Aminomuconate semialdehyde => 2-Aminomuconate. Reaction R03889. No gene is listed for this step.

[Further reactions]
  3-Hydroxyanthranilate => Cinnavalininate. 2 3-Hydroxyanthranilate + 4 Oxygen <=> Cinnavalininate + 2 Superoxide + 2 Hydrogen peroxide + 2 H+ (R02670, EC 1.11.1.6). Catalysed by catalase: MUN86_28890.
  (Indol-3-yl)acetamide => Indole-3-acetate. (Indol-3-yl)acetamide + H2O <=> Indole-3-acetate + Ammonia (R03096, EC 3.5.1.4). Catalysed by amidase: MUN86_15600.
  3-Indoleacetonitrile => Indole-3-acetate. 3-Indoleacetonitrile + 2 H2O <=> Indole-3-acetate + Ammonia (R03093, EC 3.5.5.1). Catalysed by nitrilase: MUN86_22740.
  L-Formylkynurenine => Formylanthranilate. L-Formylkynurenine + H2O <=> Formylanthranilate + L-Alanine (R03936, EC 3.7.1.3). Catalysed by kynureninase: kynU.
  Formylanthranilate => Anthranilate. Formylanthranilate + H2O <=> Formate + Anthranilate (R00988, EC 3.5.1.9). Catalysed by arylformamidase: MUN86_14405.
  L-Kynurenine => Anthranilate. L-Kynurenine + H2O <=> Anthranilate + L-Alanine (R00987, EC 3.7.1.3). Catalysed by kynureninase: kynU.
  2-Oxoadipate => Glutaryl-CoA. 2-Oxoadipate + CoA + NAD+ <=> Glutaryl-CoA + CO2 + NADH + H+ (R01933, EC 1.2.1.-). Catalysed by dihydrolipoyl dehydrogenase: lpdA (MUN86_00980), lpdA (MUN86_05975); 2-oxoglutarate dehydrogenase E2 component (dihydrolipoamide succinyltransferase): odhB (MUN86_00925), MUN86_08025.
  Glutaryl-CoA => Crotonoyl-CoA. Glutaryl-CoA + Electron-transferring flavoprotein <=> Crotonoyl-CoA + Reduced electron-transferring flavoprotein + CO2 (R02488, EC 1.3.8.6). Catalysed by glutaryl-CoA dehydrogenase: MUN86_18655.
  Acetoacetyl-CoA => Acetyl-CoA. 2 Acetyl-CoA <=> CoA + Acetoacetyl-CoA (R00238, EC 2.3.1.9). Catalysed by acetyl-CoA C-acetyltransferase: MUN86_09325.
  2-Aminomuconate => gamma-Oxalocrotonate. 2-Aminomuconate + H2O <=> gamma-Oxalocrotonate + Ammonia (R03887, EC 3.5.99.5). Catalysed by 2-aminomuconate deaminase: MUN86_18990.
  5-Hydroxy-N-formylkynurenine => 5-Hydroxykynurenine. 5-Hydroxy-N-formylkynurenine + H2O <=> 5-Hydroxykynurenine + Formate (R04911, EC 3.5.1.9). Catalysed by arylformamidase: MUN86_14405.

Name of this pathway: Tryptophan metabolism - Hymenobacter volaticus
KEGG pathway hvl00380
Class: Metabolism > Amino acid metabolism
